Pentose phosphate pathway in Polaribacter irgensii 23-P

Class: Carbohydrate degradation. Proteins placed by automatic annotation (unreviewed entries).

Sub-pathway: D-glyceraldehyde 3-phosphate and beta-D-fructose 6-phosphate from D-ribose 5-phosphate and D-xylulose 5-phosphate (non-oxidative stage)
Step 2 of 3: transaldolase (EC 2.2.1.2). Genes: tal (PI23P_08685, A4BZU6)
  D-sedoheptulose 7-phosphate + D-glyceraldehyde 3-phosphate = D-erythrose 4-phosphate + beta-D-fructose 6-phosphate [RHEA:17053]
